A KEGG organism pathway
Organism: Limnochorda pilosa (Prokaryotes > Bacteria > other Bacillota > Limnochorda)
Genes are placed on KEGG's reference pathway by orthology. The organism may not use every step.

Interactions and regulation (reference wiring, genes placed by orthology):
- Key: -> activation, -| inhibition, => induced expression, =| repressed expression, --- binding, -+- dissociation, ..> indirect effect, -/- lost interaction, ... state change.
- LIP_3136 [MMAB] -> Cob(II)alamin (binding/association)
- Cobamide coenzyme --- LIP_1071 [MMAA]

Genes:
- LIP_3136: cob(I)yrinic acid a c-diamide adenosyltransferase [K00798; EC 2.5.1.17]
- LIP_1071: GTPase [K07588; EC 3.6.5.-]

The pathway described above: Cobalamin transport and metabolism - Limnochorda pilosa
KEGG pathway lpil04980
Class: Organismal Systems > Digestive system
